A KEGG organism pathway
Organism: Piliocolobus tephrosceles (Ugandan red Colobus) (Eukaryotes > Animals > Mammals > Primates)
Derived from the reference map by orthology, which does not show that the pathway is active here.

## Interactions and regulation (reference wiring, genes placed by orthology)
Triiodothyronine indirectly inhibits PRKAA2 group (PRKAA2, PRKAA1, PRKAB2, PRKAB1, PRKAG1, PRKAG3, PRKAG2).
PRKAA2 group indirectly inhibits L-Noradrenaline.
L-Noradrenaline activates ADRB3.
ADRB3 activates GNAS/111555638 [GNAS].
GNAS/111555638 [GNAS] activates ADCY2 group (ADCY2, ADCY3, ADCY4, ADCY5, ADCY6, ADCY7, ADCY8, ADCY9, ADCY10, 111543017 [ADCY10]).
ADCY2 group activates 3',5'-Cyclic AMP.
3',5'-Cyclic AMP activates PRKACA/PRKACB/PRKACG.
PRKACA/PRKACB/PRKACG activates PLIN1, 111530380 [LIPE], CREB1 group (CREB1, CREB3L3, CREB3L2, CREB3, CREB3L4, CREB3L1, CREB5), KDM3B/KDM3A and MAP3K5 by phosphorylation.
MAP3K5 activates MAP2K3 by phosphorylation.
MAP2K3 activates MAPK12 group (MAPK12, MAPK14, MAPK13, MAPK11) by phosphorylation.
MAPK12 group activates PPARGC1A and ATF2 by phosphorylation.
PPARGC1A induces expression of UCP1.
ATF2 induces expression of PPARGC1A, FGF21, ZNF516 and UCP1.
ZNF516 binds KDM1A.
KDM3B/KDM3A binds SMARCA4 group (SMARCA4, SMARCA2, SMARCB1, SMARCC2, SMARCC1, SMARCD2, SMARCD1, SMARCD3, SMARCE1, ACTB, ACTG1, ACTL6A, ACTL6B, ARID1B, ARID1A, DPF3, DPF1, 111526135 [ACTB_G1], 111533492 [ACTB_G1], 111546247 [ACTB_G1], 111552124 [ACTB_G1], 113225257 [ACTB_G1]) and PPARG.
KDM3B/KDM3A induces expression of UCP1.
SMARCA4 group binds PPARG.
CREB1 group induces expression of ZNF516 and UCP1.
PLIN1 acts indirectly on 111530380 [LIPE].
Anandamide activates CNR1.
CNR1 inhibits ADCY2 group.
2-Arachidonoylglycerol activates CNR1.
PRDM16 binds ZNF516 and KDM1A.
Nicotine indirectly inhibits PRKAA2 group.
Estradiol-17beta indirectly inhibits PRKAA2 group.
GCG indirectly inhibits PRKAA2 group.
BMP8B indirectly inhibits PRKAA2 group.
Fatty acid activates UCP1.
FGF21 activates FGFR1.
FGFR1 activates FRS2.
FRS2 activates GRB2.
GRB2 activates SOS1/SOS2.
SOS1/SOS2 activates KRAS/NRAS.
KRAS/NRAS indirectly activates RPS6KA3 group (RPS6KA3, RPS6KA6, RPS6KA1, RPS6KA2).
RPS6KA3 group inhibits TSC1/TSC2 by phosphorylation.
TSC1/TSC2 inhibits RHEB.
RHEB activates RPTOR, MTOR and MLST8.
MTOR binds MLST8.
MTOR activates RPS6KB2 by phosphorylation.
RPS6KB2 activates 111524736 [RP-S6e]/111546440 [RP-S6e] by phosphorylation.
111524736 [RP-S6e]/111546440 [RP-S6e] induces expression of UCP1 and FGF21.
RPTOR binds MTOR.
KLB binds FGFR1.
NPR1 activates 3',5'-Cyclic GMP.
3',5'-Cyclic GMP activates PRKG1/PRKG2.
PRKG1/PRKG2 activates PLIN1, 111530380 [LIPE] and MAPK12 group by phosphorylation.
AKT1S1 inhibits RPTOR and MTOR.

## Genes
111527218: succinate dehydrogenase [ubiquinone] flavoprotein subunit, mitochondrial-like [K00234; EC 1.3.5.1]
111552720: succinate dehydrogenase [ubiquinone] flavoprotein subunit, mitochondrial-like [K00234; EC 1.3.5.1]
113223448: succinate dehydrogenase [ubiquinone] flavoprotein subunit, mitochondrial-like isoform X1 [K00234; EC 1.3.5.1]
113223449: succinate dehydrogenase [ubiquinone] flavoprotein subunit, mitochondrial-like isoform X1 [K00234; EC 1.3.5.1]
SDHB (111547766): succinate dehydrogenase [ubiquinone] iron-sulfur subunit, mitochondrial [K00235; EC 1.3.5.1]
111521178: succinate dehydrogenase cytochrome b560 subunit, mitochondrial isoform X1 [K00236]
SDHC (111543913): succinate dehydrogenase cytochrome b560 subunit, mitochondrial [K00236]
SDHD (111540134): succinate dehydrogenase [ubiquinone] cytochrome b small subunit, mitochondrial isoform X1 [K00237]
UQCRFS1 (111553897): cytochrome b-c1 complex subunit Rieske, mitochondrial [K00411; EC 7.1.1.8]
CYC1 (111523545): cytochrome c1, heme protein, mitochondrial isoform X1 [K00413]
UQCRC1 (111555381): cytochrome b-c1 complex subunit 1, mitochondrial [K00414]
UQCRC2 (111551163): cytochrome b-c1 complex subunit 2, mitochondrial [K00415]
UQCRH (111548783): cytochrome b-c1 complex subunit 6, mitochondrial isoform X1 [K00416]
UQCRB (111520885): cytochrome b-c1 complex subunit 7 isoform X1 [K00417]
UQCRQ (111529388): cytochrome b-c1 complex subunit 8 [K00418]
UQCR10 (111525372): cytochrome b-c1 complex subunit 9 isoform X1 [K00419]
UQCR11 (111520664): cytochrome b-c1 complex subunit 10 [K00420]
MGLL (111544847): monoglyceride lipase isoform X1 [K01054; EC 3.1.1.23]
ACSL6 (111529690): long-chain-fatty-acid--CoA ligase 6 isoform X1 [K01897; EC 6.2.1.3]
ACSL4 (111536612): long-chain-fatty-acid--CoA ligase 4 isoform X1 [K01897; EC 6.2.1.3]
ACSL5 (111538900): long-chain-fatty-acid--CoA ligase 5 isoform X1 [K01897; EC 6.2.1.3]
ACSL1 (111548484): long-chain-fatty-acid--CoA ligase 1 isoform X1 [K01897; EC 6.2.1.3]
ACSL3 (111549121): long-chain-fatty-acid--CoA ligase 3 [K01897; EC 6.2.1.3]
ATP5PB (111556045): ATP synthase F(0) complex subunit B1, mitochondrial [K02127]
111520690: ATP synthase F(0) complex subunit C1, mitochondrial-like [K02128]
ATP5MC1 (111537284): ATP synthase F(0) complex subunit C1, mitochondrial [K02128]
ATP5MC2 (111541923): LOW QUALITY PROTEIN: ATP synthase F(0) complex subunit C2, mitochondrial [K02128]
ATP5MC3 (111542754): ATP synthase F(0) complex subunit C3, mitochondrial [K02128]
116418593: ATP synthase F(0) complex subunit C1, mitochondrial-like [K02128]
ATP5ME (111539039): F-type H+-transporting ATPase subunit e [K02129]
111520940: ATP synthase subunit f, mitochondrial-like isoform X1 [K02130]
111521638: ATP synthase subunit f, mitochondrial [K02130]
ATP5PF (111524700): ATP synthase-coupling factor 6, mitochondrial [K02131]
ATP5F1A (111539691): ATP synthase subunit alpha, mitochondrial [K02132]
ATP5F1B (111541836): ATP synthase subunit beta, mitochondrial [K02133; EC 7.1.2.2]
ATP5F1D (111526793): ATP synthase subunit delta, mitochondrial [K02134]
ATP5F1E (111555678): ATP synthase subunit epsilon, mitochondrial [K02135]
ATP5F1C (111554848): ATP synthase subunit gamma, mitochondrial [K02136]
ATP5PO (111525460): ATP synthase subunit O, mitochondrial [K02137]
ATP5PD (111542440): ATP synthase subunit d, mitochondrial [K02138]
ATP5MG (111540208): F-type H+-transporting ATPase subunit g [K02140]
111546088: F-type H+-transporting ATPase subunit g [K02140]
ATP5MGL (111548926): F-type H+-transporting ATPase subunit g [K02140]
COX10 (111523483): protoheme IX farnesyltransferase, mitochondrial [K02257; EC 2.5.1.141]
COX15 (111538788): cytochrome c oxidase assembly protein COX15 homolog isoform X1 [K02259; EC 1.17.99.9]
COX17 (111543867): cytochrome c oxidase assembly protein subunit 17 [K02260]
COX4I2 (111548228): cytochrome c oxidase subunit 4 isoform 2, mitochondrial [K02263]
COX4I1 (111553886): cytochrome c oxidase subunit 4 isoform 1, mitochondrial isoform X1 [K02263]
COX5A (111529701): cytochrome c oxidase subunit 5A, mitochondrial [K02264]
111528600: cytochrome c oxidase subunit 5B, mitochondrial [K02265]
COX5B (111542216): cytochrome c oxidase subunit 5B, mitochondrial [K02265]
COX6A2 (111525634): cytochrome c oxidase subunit 6A2, mitochondrial isoform X2 [K02266]
COX6A1 (111537657): cytochrome c oxidase subunit 6A1, mitochondrial [K02266]
COX6B2 (111521110): cytochrome c oxidase subunit 6B2 isoform X1 [K02267]
111527024: cytochrome c oxidase subunit 6B1 [K02267]
COX6B1 (111529926): cytochrome c oxidase subunit 6B1 [K02267]
111520904: cytochrome c oxidase subunit 6C [K02268]
111524216: cytochrome c oxidase subunit 6C-like [K02268]
111525843: cytochrome c oxidase subunit 6C-like [K02268]
111534970: LOW QUALITY PROTEIN: cytochrome c oxidase subunit 6C-like [K02268]
111554066: cytochrome c oxidase subunit 6C [K02268]
111554207: cytochrome c oxidase subunit 6C-like [K02268]
113219478: cytochrome c oxidase subunit 6C-like [K02268]
113222372: cytochrome c oxidase subunit 6C-like [K02268]
COX7A2L (111524186): cytochrome c oxidase subunit 7A-related protein, mitochondrial [K02270]
COX7A2 (111547456): cytochrome c oxidase subunit 7A2, mitochondrial isoform X1 [K02270]
116418525: cytochrome c oxidase subunit 7A2, mitochondrial-like [K02270]
COX7B (111536059): cytochrome c oxidase subunit 7B, mitochondrial [K02271]
111548777: cytochrome c oxidase subunit 7B, mitochondrial-like [K02271]
COX7B2 (111550927): cytochrome c oxidase subunit 7B2, mitochondrial [K02271]
111531689: cytochrome c oxidase subunit 7C, mitochondrial-like [K02272]
111533949: cytochrome c oxidase subunit 7C, mitochondrial-like [K02272]
111539600: cytochrome c oxidase subunit 7C, mitochondrial-like [K02272]
111541635: cytochrome c oxidase subunit 7C, mitochondrial-like [K02272]
111542387: cytochrome c oxidase subunit 7C, mitochondrial-like [K02272]
COX7C (111544463): cytochrome c oxidase subunit 7C, mitochondrial [K02272]
111547726: cytochrome c oxidase subunit 7C, mitochondrial-like [K02272]
111554227: cytochrome c oxidase subunit 7C, mitochondrial-like [K02272]
111554579: cytochrome c oxidase subunit 7C, mitochondrial-like [K02272]
COX8A (111522480): cytochrome c oxidase subunit 8A, mitochondrial [K02273]
COX8C (111538250): cytochrome c oxidase subunit 8C, mitochondrial [K02273]
111524736: 40S ribosomal protein S6 [K02991]
111546440: 40S ribosomal protein S6 [K02991]
SOS1 (111545353): son of sevenless homolog 1 isoform X1 [K03099]
SOS2 (111549528): son of sevenless homolog 2 isoform X1 [K03099]
NDUFS1 (111547586): NADH-ubiquinone oxidoreductase 75 kDa subunit, mitochondrial isoform X2 [K03934; EC 7.1.1.2]
111532158: NADH dehydrogenase [ubiquinone] iron-sulfur protein 2, mitochondrial-like [K03935; EC 7.1.1.2]
NDUFS2 (111543906): NADH dehydrogenase [ubiquinone] iron-sulfur protein 2, mitochondrial isoform X1 [K03935; EC 7.1.1.2]
NDUFS3 (111544881): NADH dehydrogenase [ubiquinone] iron-sulfur protein 3, mitochondrial [K03936; EC 7.1.1.2]
NDUFS4 (111541649): NADH dehydrogenase [ubiquinone] iron-sulfur protein 4, mitochondrial isoform X1 [K03937]
NDUFS5 (111529589): NADH dehydrogenase [ubiquinone] iron-sulfur protein 5 [K03938]
111533893: NADH dehydrogenase [ubiquinone] iron-sulfur protein 5-like [K03938]
113219738: NADH dehydrogenase [ubiquinone] iron-sulfur protein 5-like [K03938]
NDUFS6 (111546746): NADH dehydrogenase [ubiquinone] iron-sulfur protein 6, mitochondrial [K03939]
NDUFS7 (111526808): NADH dehydrogenase [ubiquinone] iron-sulfur protein 7, mitochondrial isoform X1 [K03940; EC 7.1.1.2]
NDUFS8 (111522454): NADH dehydrogenase [ubiquinone] iron-sulfur protein 8, mitochondrial isoform X1 [K03941; EC 7.1.1.2]
NDUFV1 (111522229): NADH dehydrogenase [ubiquinone] flavoprotein 1, mitochondrial [K03942; EC 7.1.1.2]
NDUFV2 (111553523): NADH dehydrogenase [ubiquinone] flavoprotein 2, mitochondrial isoform X4 [K03943; EC 7.1.1.2]
NDUFV3 (111527268): NADH dehydrogenase [ubiquinone] flavoprotein 3, mitochondrial [K03944]
111534400: uncharacterized protein LOC111534400 [K03944]
111550654: NADH dehydrogenase [ubiquinone] 1 alpha subcomplex subunit 1 [K03945]
NDUFA1 (113222333): NADH dehydrogenase [ubiquinone] 1 alpha subcomplex subunit 1 [K03945]
NDUFA2 (111528048): NADH dehydrogenase [ubiquinone] 1 alpha subcomplex subunit 2 [K03946]
111530496: NADH dehydrogenase [ubiquinone] 1 alpha subcomplex subunit 3 [K03947]
COXFA4L2 (111541817): NADH dehydrogenase [ubiquinone] 1 alpha subcomplex subunit 4-like 2 [K03948]
111543027: cytochrome c oxidase subunit NDUFA4 [K03948]
111549930: cytochrome c oxidase subunit NDUFA4 [K03948]
COXFA4 (111551073): cytochrome c oxidase subunit NDUFA4 [K03948]
111543405: NADH dehydrogenase [ubiquinone] 1 alpha subcomplex subunit 5-like [K03949]
NDUFA5 (111550191): NADH dehydrogenase [ubiquinone] 1 alpha subcomplex subunit 5 [K03949]
NDUFA6 (111548932): NADH dehydrogenase [ubiquinone] 1 alpha subcomplex subunit 6 [K03950]
NDUFA7 (111530270): NADH dehydrogenase [ubiquinone] 1 alpha subcomplex subunit 7 [K03951]
NDUFA8 (111531360): NADH dehydrogenase [ubiquinone] 1 alpha subcomplex subunit 8 [K03952]
NDUFA9 (111555913): NADH dehydrogenase [ubiquinone] 1 alpha subcomplex subunit 9, mitochondrial [K03953]
NDUFA10 (111553739): NADH dehydrogenase [ubiquinone] 1 alpha subcomplex subunit 10, mitochondrial isoform X1 [K03954]
111521032: acyl carrier protein, mitochondrial [K03955]
NDUFAB1 (111524218): acyl carrier protein, mitochondrial [K03955]
111528910: acyl carrier protein, mitochondrial-like [K03955]
111551947: acyl carrier protein, mitochondrial-like [K03955]
111534727: NADH dehydrogenase [ubiquinone] 1 alpha subcomplex subunit 11-like [K03956]
111543582: LOW QUALITY PROTEIN: NADH dehydrogenase [ubiquinone] 1 alpha subcomplex subunit 11-like [K03956]
NDUFB1 (111538232): NADH dehydrogenase [ubiquinone] 1 beta subcomplex subunit 1 [K03957]
111555537: NADH dehydrogenase [ubiquinone] 1 beta subcomplex subunit 1 [K03957]
NDUFB2 (111521523): NADH dehydrogenase [ubiquinone] 1 beta subcomplex subunit 2, mitochondrial [K03958]
NDUFB3 (111547056): NADH dehydrogenase [ubiquinone] 1 beta subcomplex subunit 3 [K03959]
111554321: NADH dehydrogenase [ubiquinone] 1 beta subcomplex subunit 3-like [K03959]
111528036: NADH dehydrogenase [ubiquinone] 1 beta subcomplex subunit 4-like [K03960]
111528601: NADH dehydrogenase [ubiquinone] 1 beta subcomplex subunit 4-like [K03960]
111536590: NADH dehydrogenase [ubiquinone] 1 beta subcomplex subunit 4 [K03960]
111536667: NADH dehydrogenase [ubiquinone] 1 beta subcomplex subunit 4-like [K03960]
111541663: NADH dehydrogenase [ubiquinone] 1 beta subcomplex subunit 4-like [K03960]
NDUFB4 (111543970): NADH dehydrogenase [ubiquinone] 1 beta subcomplex subunit 4 [K03960]
NDUFB5 (111521398): NADH dehydrogenase [ubiquinone] 1 beta subcomplex subunit 5, mitochondrial isoform X1 [K03961]
NDUFB6 (111537237): NADH dehydrogenase [ubiquinone] 1 beta subcomplex subunit 6 isoform X1 [K03962]
NDUFB7 (111554324): NADH dehydrogenase [ubiquinone] 1 beta subcomplex subunit 7 [K03963]
NDUFB8 (111538809): NADH dehydrogenase [ubiquinone] 1 beta subcomplex subunit 8, mitochondrial [K03964]
NDUFB9 (111550747): NADH dehydrogenase [ubiquinone] 1 beta subcomplex subunit 9 [K03965]
NDUFB10 (111524062): NADH dehydrogenase [ubiquinone] 1 beta subcomplex subunit 10 [K03966]
113220661: NADH dehydrogenase [ubiquinone] 1 beta subcomplex subunit 10-like [K03966]
111548191: NADH dehydrogenase [ubiquinone] 1 subunit C1, mitochondrial-like [K03967]
NDUFC1 (111551949): NADH dehydrogenase [ubiquinone] 1 subunit C1, mitochondrial [K03967]
111552131: NADH dehydrogenase [ubiquinone] 1 subunit C1, mitochondrial-like [K03967]
NDUFC2 (111540800): NADH dehydrogenase [ubiquinone] 1 subunit C2 [K03968]
ADRB3 (111544199): adrenergic receptor beta-3 [K04143]
CNR1 (111538018): cannabinoid receptor 1 [K04277]
PRKACA (111523821): LOW QUALITY PROTEIN: cAMP-dependent protein kinase catalytic subunit alpha [K04345; EC 2.7.11.11]
PRKACB (111540404): cAMP-dependent protein kinase catalytic subunit beta isoform X1 [K04345; EC 2.7.11.11]
PRKACG (111543418): cAMP-dependent protein kinase catalytic subunit gamma isoform X1 [K04345; EC 2.7.11.11]
FGFR1 (111544121): fibroblast growth factor receptor 1 isoform X1 [K04362; EC 2.7.10.1]
GRB2 (111542428): growth factor receptor-bound protein 2 [K04364]
RPS6KA3 (111531635): ribosomal protein S6 kinase alpha-3 isoform X1 [K04373; EC 2.7.11.1]
RPS6KA6 (111536468): ribosomal protein S6 kinase alpha-6 [K04373; EC 2.7.11.1]
RPS6KA1 (111547648): ribosomal protein S6 kinase alpha-1 isoform X1 [K04373; EC 2.7.11.1]
RPS6KA2 (111550272): ribosomal protein S6 kinase alpha-2 isoform X1 [K04373; EC 2.7.11.1]
MAP3K5 (111525521): mitogen-activated protein kinase kinase kinase 5 isoform X1 [K04426; EC 2.7.11.25]
MAP2K3 (111528301): dual specificity mitogen-activated protein kinase kinase 3 isoform X1 [K04432; EC 2.7.12.2]
MAPK12 (111532954): mitogen-activated protein kinase 12 [K04441; EC 2.7.11.24]
MAPK14 (111542972): mitogen-activated protein kinase 14 isoform X1 [K04441; EC 2.7.11.24]
MAPK13 (111542973): mitogen-activated protein kinase 13 isoform X1 [K04441; EC 2.7.11.24]
MAPK11 (111549140): mitogen-activated protein kinase 11 isoform X1 [K04441; EC 2.7.11.24]
ATF2 (111542753): cyclic AMP-dependent transcription factor ATF-2 isoform X1 [K04450]
GNAS (111555637): guanine nucleotide-binding protein G(s) subunit alpha isoform X6 [K04632]
111555638: neuroendocrine secretory protein 55 [K04632]
RPS6KB2 (111522215): ribosomal protein S6 kinase beta-2 isoform X2 [K04688; EC 2.7.11.1]
GCG (111546066): glucagon [K05259]
111526135: actin, cytoplasmic 2-like [K05692]
ACTB (111530610): actin, cytoplasmic 1 [K05692]
111533492: actin, cytoplasmic 1 [K05692]
ACTG1 (111542306): actin, cytoplasmic 2 [K05692]
111546247: actin, cytoplasmic 1-like [K05692]
111552124: actin, cytoplasmic 2 [K05692]
113225257: actin, cytoplasmic 2 [K05692]
CREB1 (111547676): cyclic AMP-responsive element-binding protein 1 isoform X1 [K05870]
111530380: hormone-sensitive lipase isoform X1 [K07188; EC 3.1.1.79]
PRKAA2 (111523274): 5'-AMP-activated protein kinase catalytic subunit alpha-2 isoform X1 [K07198; EC 2.7.11.31]
PRKAA1 (111545491): 5'-AMP-activated protein kinase catalytic subunit alpha-1 isoform X1 [K07198; EC 2.7.11.31]
PRKAB2 (111527236): 5'-AMP-activated protein kinase subunit beta-2 isoform X1 [K07199]
PRKAB1 (111537590): 5'-AMP-activated protein kinase subunit beta-1 isoform X1 [K07199]
PRKAG1 (111542041): 5'-AMP-activated protein kinase subunit gamma-1 isoform X1 [K07200]
PRKAG3 (111546071): 5'-AMP-activated protein kinase subunit gamma-3 [K07200]
PRKAG2 (111551530): 5'-AMP-activated protein kinase subunit gamma-2 isoform X6 [K07200]
PPARGC1A (111549861): peroxisome proliferator-activated receptor gamma coactivator 1-alpha isoform X1 [K07202]
MTOR (111526309): serine/threonine-protein kinase mTOR isoform X1 [K07203; EC 2.7.11.1]
RPTOR (111542542): regulatory-associated protein of mTOR isoform X1 [K07204]
TSC1 (111523975): hamartin isoform X1 [K07206]
TSC2 (111524144): tuberin isoform X1 [K07207]
RHEB (111551439): GTP-binding protein Rheb [K07208]
PRKG1 (111551296): cGMP-dependent protein kinase 1 [K07376; EC 2.7.11.12]
KRAS (111540622): GTPase KRas isoform X1 [K07827]
NRAS (111549619): GTPase NRas [K07828]
ADCY2 (111546755): adenylate cyclase type 2 [K08042; EC 4.6.1.1]
ADCY3 (111554419): adenylate cyclase type 3 isoform X1 [K08043; EC 4.6.1.1]
ADCY4 (111552878): adenylate cyclase type 4 isoform X1 [K08044; EC 4.6.1.1]
ADCY5 (111544335): adenylate cyclase type 5 [K08045; EC 4.6.1.1]
ADCY6 (111542054): adenylate cyclase type 6 isoform X1 [K08046; EC 4.6.1.1]
ADCY7 (111541238): adenylate cyclase type 7 isoform X1 [K08047; EC 4.6.1.1]
ADCY8 (111549769): adenylate cyclase type 8 isoform X1 [K08048; EC 4.6.1.1]
ADCY9 (111551667): adenylate cyclase type 9 isoform X1 [K08049; EC 4.6.1.1]
MLST8 (111524124): target of rapamycin complex subunit LST8 [K08266]
PPARG (111546909): peroxisome proliferator-activated receptor gamma isoform X1 [K08530]
111522235: carnitine O-palmitoyltransferase 1, liver isoform isoform X1 [K08765; EC 2.3.1.21]
CPT2 (111523578): carnitine O-palmitoyltransferase 2, mitochondrial [K08766; EC 2.3.1.21]
PLIN1 (111522873): perilipin-1 [K08768]
UCP1 (111551892): solute carrier family 25 (mitochondrial uncoupling protein), member 7 [K08769]
NDUFAF3 (111555452): NADH dehydrogenase [ubiquinone] 1 alpha subcomplex assembly factor 3 [K09008]
CREB5 (111551841): cyclic AMP-responsive element-binding protein 5 isoform X1 [K09047]
CREB3L3 (111521981): cyclic AMP-responsive element-binding protein 3-like protein 3 isoform X1 [K09048]
CREB3L2 (111524755): cyclic AMP-responsive element-binding protein 3-like protein 2 [K09048]
CREB3 (111536760): cyclic AMP-responsive element-binding protein 3 [K09048]
CREB3L4 (111543707): cyclic AMP-responsive element-binding protein 3-like protein 4 [K09048]
CREB3L1 (111544982): cyclic AMP-responsive element-binding protein 3-like protein 1 [K09048]
ADCY10 (111539244): adenylate cyclase type 10 isoform X1 [K11265; EC 4.6.1.1]
111543017: adenylate cyclase type 10-like [K11265; EC 4.6.1.1]
ACTL6A (111521394): actin-like protein 6A isoform X1 [K11340]
NDUFB11 (111536395): NADH dehydrogenase [ubiquinone] 1 beta subcomplex subunit 11, mitochondrial [K11351]
NDUFA12 (111553196): NADH dehydrogenase [ubiquinone] 1 alpha subcomplex subunit 12 isoform X1 [K11352]
113225083: NADH dehydrogenase [ubiquinone] 1 alpha subcomplex subunit 12 [K11352]
NDUFA13 (111554285): NADH dehydrogenase [ubiquinone] 1 alpha subcomplex subunit 13 [K11353]
SIRT6 (111521982): NAD-dependent protein deacetylase sirtuin-6 isoform X1 [K11416; EC 2.3.1.286]
KDM1A (111547709): lysine-specific histone demethylase 1A isoform X1 [K11450; EC 1.14.99.66]
SMARCA4 (111527727): transcription activator BRG1 isoform X1 [K11647; EC 5.6.2.-]
SMARCA2 (111543322): probable global transcription activator SNF2L2 isoform X1 [K11647; EC 5.6.2.-]
SMARCB1 (111522033): SWI/SNF-related matrix-associated actin-dependent regulator of chromatin subfamily B member 1 isoform X1 [K11648]
SMARCC2 (111541745): SWI/SNF complex subunit SMARCC2 isoform X1 [K11649]
SMARCC1 (111555601): SWI/SNF complex subunit SMARCC1 isoform X1 [K11649]
SMARCD2 (111527606): SWI/SNF-related matrix-associated actin-dependent regulator of chromatin subfamily D member 2 isoform X1 [K11650]
SMARCD1 (111542014): SWI/SNF-related matrix-associated actin-dependent regulator of chromatin subfamily D member 1 isoform X1 [K11650]
SMARCD3 (111551422): SWI/SNF-related matrix-associated actin-dependent regulator of chromatin subfamily D member 3 isoform X1 [K11650]
SMARCE1 (111537444): SWI/SNF-related matrix-associated actin-dependent regulator of chromatin subfamily E member 1 [K11651]
ACTL6B (111530177): actin-like protein 6B [K11652]
ARID1B (111538599): AT-rich interactive domain-containing protein 1B isoform X1 [K11653]
ARID1A (111547645): AT-rich interactive domain-containing protein 1A isoform X1 [K11653]
NPR1 (111543699): atrial natriuretic peptide receptor 1 [K12323; EC 4.6.1.2]
NPPA (111526313): natriuretic peptide A [K12334]
NPPB (111526333): natriuretic peptide B [K12335]
FRS2 (111552351): fibroblast growth factor receptor substrate 2 [K12461]
SLC25A20 (111555476): solute carrier family 25 (mitochondrial carnitine/acylcarnitine transporter), member 20 [K15109]
KDM3B (111528659): lysine-specific demethylase 3B [K15601; EC 1.14.11.65]
KDM3A (111551109): lysine-specific demethylase 3A isoform X1 [K15601; EC 1.14.11.65]
AKT1S1 (111519922): proline-rich AKT1 substrate 1 [K16184]
BMP8B (111548656): bone morphogenetic protein 8 [K16622]
PNPLA2 (111520551): patatin-like phospholipase domain-containing protein 2 [K16816; EC 3.1.1.3]
COX18 (111531290): mitochondrial inner membrane protein COX18 [K17797]
NDUFAF1 (111531136): NADH dehydrogenase [ubiquinone] 1 alpha subcomplex assembly factor 1 [K18159]
NDUFAF2 (111541604): NADH dehydrogenase [ubiquinone] 1 alpha subcomplex assembly factor 2 [K18160]
NDUFAF4 (111538505): NADH dehydrogenase [ubiquinone] 1 alpha subcomplex assembly factor 4 [K18161]
NDUFAF5 (111546433): NADH dehydrogenase [ubiquinone] 1 alpha subcomplex assembly factor 5 [K18162; EC 2.1.1.-]
NDUFAF6 (111549692): NADH dehydrogenase [ubiquinone] 1 alpha subcomplex assembly factor 6 [K18163]
NDUFAF7 (111545382): NADH dehydrogenase [ubiquinone] 1 alpha subcomplex assembly factor 7 [K18164]
COA1 (111552297): cytochrome c oxidase assembly factor 1 [K18173]
COA4 (111540864): cytochrome c oxidase assembly factor 4 [K18177]
COA5 (111542205): cytochrome c oxidase assembly factor 5 [K18178]
COA6 (111545256): cytochrome c oxidase assembly factor 6 [K18179]
COX16 (111520254): cytochrome c oxidase assembly protein subunit 16 [K18182]
COX19 (111523710): cytochrome c oxidase assembly protein subunit 19 [K18183]
COX20 (111545209): cytochrome c oxidase assembly protein subunit 20 [K18184]
PRKG2 (111549391): cGMP-dependent protein kinase 2 isoform X1 [K19477; EC 2.7.11.12]
CPT1B (111549110): carnitine O-palmitoyltransferase 1, muscle isoform [K19523; EC 2.3.1.21]
CPT1C (111519958): carnitine O-palmitoyltransferase 1, brain isoform isoform X1 [K19524; EC 2.3.1.21]
DPF3 (111520371): zinc finger protein DPF3 [K22198]
DPF1 (111554076): zinc finger protein neuro-d4 isoform X1 [K22198]
KLB (111550926): beta-klotho [K22404]
PRDM16 (111544592): histone-lysine N-methyltransferase PRDM16 isoform X1 [K22410; EC 2.1.1.367]
ZNF516 (111551014): zinc finger protein 516 isoform X1 [K22411]
FGF21 (111519986): fibroblast growth factor 21 [K22429]
NDUFAF8 (111542312): NADH dehydrogenase [ubiquinone] 1 alpha subcomplex assembly factor 8 [K24726]

The pathway described above: Thermogenesis - Piliocolobus tephrosceles (Ugandan red Colobus)
KEGG pathway pteh04714
Class: Organismal Systems > Environmental adaptation

Thermogenesis is essential for warm-blooded animals, ensuring normal cellular and physiological function under conditions of environmental challenge. Thermogenesis in brown and beige adipose tissue is mainly controlled by norepinephrine, which is released from sympathetic nervous system in response to cold or dietary stimuli. The mitochondrial uncoupling protein 1 (UCP1) is responsible for the process whereby chemical energy is converted into heat in these adipocytes. Activation of these adipocytes leads to an increase in calorie consumption and is expected to improve overweight conditions, providing a potential strategy for treating obesity and its related metabolic disorders.
